Carotenoid biosynthesis - Pseudomonas oryzihabitans PRS08-11306
KEGG pathway ppsl00906
Organism: Pseudomonas oryzihabitans PRS08-11306 (Prokaryotes > Bacteria > other Gammaproteobacteria > Pseudomonas)
Derived from the reference map by orthology, which does not show that the pathway is active here.
Class: Metabolism > Metabolism of terpenoids and polyketides

## Lycopene biosynthesis, geranylgeranyl-PP => lycopene (module M00097, complete in this genome)
Step 1: Geranylgeranyl diphosphate => Prephytoene diphosphate. 2 Geranylgeranyl diphosphate <=> Diphosphate + Prephytoene diphosphate (R02065, EC 2.5.1.32). Catalysed by 15-cis-phytoene synthase: BJP27_22990.
Step 2: Prephytoene diphosphate => 15-cis-Phytoene. Prephytoene diphosphate <=> Diphosphate + 15-cis-Phytoene (R04218, EC 2.5.1.32). Catalysed by 15-cis-phytoene synthase: BJP27_22990.
Step 3: 15-cis-Phytoene => 15,9'-dicis-Phytofluene. Reaction R09653. No gene is listed for this step.
Step 4: 15,9'-dicis-Phytofluene => 9,15,9'-tricis-zeta-Carotene. Reaction R09654. No gene is listed for this step.
Step 5: 9,15,9'-tricis-zeta-Carotene => 9,9'-dicis-zeta-Carotene. Reaction R09655. No gene is listed for this step.
Step 6: 9,9'-dicis-zeta-Carotene => 7,9,9'-tricis-Neurosporene. Reaction R09656. No gene is listed for this step.
Step 7: 7,9,9'-tricis-Neurosporene => 7,9,7',9'-tetracis-Lycopene. Reaction R09658. No gene is listed for this step.
Step 8: 7,9,7',9'-tetracis-Lycopene => Lycopene. Reaction R07512. No gene is listed for this step.
Step 9: From the product of step 2: 15-cis-Phytoene => all-trans-Phytofluene. 15-cis-Phytoene + Acceptor <=> all-trans-Phytofluene + Reduced acceptor (R09692, EC 1.3.99.28, 1.3.99.29, 1.3.99.31). Catalysed by phytoene desaturase: BJP27_22995.
Step 10: all-trans-Phytofluene => all-trans-zeta-Carotene. all-trans-Phytofluene + Acceptor <=> all-trans-zeta-Carotene + Reduced acceptor (R04787, EC 1.3.99.28, 1.3.99.29, 1.3.99.31). Catalysed by phytoene desaturase: BJP27_22995.
Step 11: all-trans-zeta-Carotene => all-trans-Neurosporene. all-trans-zeta-Carotene + Reduced acceptor + Oxygen <=> all-trans-Neurosporene + 2 H2O + Acceptor (R04798, EC 1.3.99.26, 1.3.99.28, 1.3.99.31). Catalysed by phytoene desaturase: BJP27_22995.
Step 12: all-trans-Neurosporene => Lycopene. all-trans-Neurosporene + Reduced acceptor + Oxygen <=> Lycopene + Acceptor + 2 H2O (R04800, EC 1.3.99.26, 1.3.99.31). Catalysed by phytoene desaturase: BJP27_22995.

## Zeaxanthin biosynthesis, lycopene => beta-carotene => zeaxanthin (module M01045, complete in this genome)
Step 1: Lycopene <=> gamma-Carotene (R05341, EC 5.5.1.19). Catalysed by lycopene beta-cyclase: BJP27_23000.
Step 2: gamma-Carotene <=> beta-Carotene (R03824, EC 5.5.1.19). Catalysed by lycopene beta-cyclase: BJP27_23000.
Step 3: beta-Carotene => beta-Cryptoxanthin. beta-Carotene + 2 Reduced ferredoxin + H+ + Oxygen <=> beta-Cryptoxanthin + 2 Oxidized ferredoxin + H2O (R07558, EC 1.14.15.24). Catalysed by beta-carotene 3-hydroxylase: BJP27_22980.
Step 4: beta-Cryptoxanthin => Zeaxanthin. beta-Cryptoxanthin + 2 Reduced ferredoxin + H+ + Oxygen <=> Zeaxanthin + 2 Oxidized ferredoxin + H2O (R07559, EC 1.14.15.24). Catalysed by beta-carotene 3-hydroxylase: BJP27_22980.

## Lutein biosynthesis, plants, lycopene => lutein (module M01040, partly present)
Step 1: Lycopene => delta-Carotene. Reaction R06963. No gene is listed for this step.
Step 2: delta-Carotene <=> alpha-Carotene (R06962, EC 5.5.1.19). Catalysed by lycopene beta-cyclase: BJP27_23000.
Step 3: alpha-Carotene => Zeinoxanthin. alpha-Carotene + 2 Reduced ferredoxin + H+ + Oxygen <=> Zeinoxanthin + 2 Oxidized ferredoxin + H2O (R07530, EC 1.14.15.24). Catalysed by beta-carotene 3-hydroxylase: BJP27_22980.
Step 4: Zeinoxanthin => Lutein. Reaction R07531. No gene is listed for this step.

## Further reactions
* Canthaxanthin => Phoenicoxanthin. Canthaxanthin + 2 Reduced ferredoxin + H+ + Oxygen <=> Phoenicoxanthin + 2 Oxidized ferredoxin + H2O (R07568, EC 1.14.15.24). Catalysed by beta-carotene 3-hydroxylase: BJP27_22980.
* Phoenicoxanthin => Astaxanthin. Phoenicoxanthin + 2 Reduced ferredoxin + H+ + Oxygen <=> Astaxanthin + 2 Oxidized ferredoxin + H2O (R07572, EC 1.14.15.24). Catalysed by beta-carotene 3-hydroxylase: BJP27_22980.
* Prephytoene diphosphate => 15-cis-Phytoene. Prephytoene diphosphate <=> all-trans-Phytoene + Diphosphate (R07270, EC 2.5.1.32). Catalysed by 15-cis-phytoene synthase: BJP27_22990.
* all-trans-Neurosporene <=> beta-Zeacarotene (R04801, EC 5.5.1.19). Catalysed by lycopene beta-cyclase: BJP27_23000.
* beta-Zeacarotene <=> 7,8-Dihydro-beta-carotene (R07856, EC 5.5.1.19). Catalysed by lycopene beta-cyclase: BJP27_23000.
* alpha-Cryptoxanthin => Lutein. alpha-Cryptoxanthin + 2 Reduced ferredoxin + H+ + Oxygen <=> Lutein + 2 Oxidized ferredoxin + H2O (R07851, EC 1.14.15.24). Catalysed by beta-carotene 3-hydroxylase: BJP27_22980.
* Echinenone => 3'-Hydroxyechinenone. Echinenone + 2 Reduced ferredoxin + H+ + Oxygen <=> 3'-Hydroxyechinenone + 2 Oxidized ferredoxin + H2O (R07561, EC 1.14.15.24). Catalysed by beta-carotene 3-hydroxylase: BJP27_22980.
* 3'-Hydroxyechinenone => Adonixanthin. 3'-Hydroxyechinenone + 2 Reduced ferredoxin + H+ + Oxygen <=> Adonixanthin + 2 Oxidized ferredoxin + H2O (R07569, EC 1.14.15.24). Catalysed by beta-carotene 3-hydroxylase: BJP27_22980.
* Echinenone => 3-Hydroxyechinenone. Echinenone + 2 Reduced ferredoxin + H+ + Oxygen <=> 3-Hydroxyechinenone + 2 Oxidized ferredoxin + H2O (R07562, EC 1.14.15.24). Catalysed by beta-carotene 3-hydroxylase: BJP27_22980.
* 3-Hydroxyechinenone => Adonixanthin. 3-Hydroxyechinenone + 2 Reduced ferredoxin + H+ + Oxygen <=> Adonixanthin + 2 Oxidized ferredoxin + H2O (R07570, EC 1.14.15.24). Catalysed by beta-carotene 3-hydroxylase: BJP27_22980.
* Zeaxanthin => Zeaxanthin diglucoside. Zeaxanthin + 2 UDP-glucose <=> Zeaxanthin diglucoside + 2 UDP (R07574, EC 2.4.1.276). Catalysed by zeaxanthin glucosyltransferase: BJP27_23005.

## Modules complete in this genome
* Lycopene biosynthesis, geranylgeranyl-PP => lycopene (M00097)
* Zeaxanthin biosynthesis, lycopene => beta-carotene => zeaxanthin (M01045)
